# Amino acid metabolism > biosynthesis > shikimate family > tryptophan > tryptophan synthase complex

Organism: Arabidopsis thaliana
Source: MapMan bin assignment (Mercator4 X4, Ensembl Plants 39)

Amino acid metabolism > biosynthesis > shikimate family > tryptophan > tryptophan synthase complex > alpha subunit (1):
TSA1

Amino acid metabolism > biosynthesis > shikimate family > tryptophan > tryptophan synthase complex > beta subunit (1):
- TSB1 (tryptophan synthase beta-subunit 1)

Identifier: 4.1.5.3.5
Parent bin: Amino acid metabolism > biosynthesis > shikimate family > tryptophan
Child terms with annotated genes: Amino acid metabolism > biosynthesis > shikimate family > tryptophan > tryptophan synthase complex > alpha subunit (1); Amino acid metabolism > biosynthesis > shikimate family > tryptophan > tryptophan synthase complex > beta subunit (1)
